A KEGG organism pathway
Organism: Olsenella uli (Prokaryotes > Bacteria > Actinomycetota > Olsenella)
Derived from the reference map by orthology, which does not show that the pathway is active here.

[Reaction sequence 1]
(1) L-Serine => O-Acetyl-L-serine. L-Serine + Acetyl-CoA <=> O-Acetyl-L-serine + CoA (R00586, EC 2.3.1.30). Catalysed by serine O-acetyltransferase: Olsu_1176.
(2) O-Acetyl-L-serine + Hydrogen sulfide => L-Cysteine. O-Acetyl-L-serine + Hydrogen sulfide <=> L-Cysteine + Acetate (R00897, EC 2.5.1.47). Catalysed by cysteine synthase: Olsu_1177.

[Further reactions]
- 3'-Phosphoadenylyl sulfate => Adenylyl sulfate. 3'-Phosphoadenylyl sulfate + H2O <=> Adenylyl sulfate + Orthophosphate (R00508, EC 3.1.3.7). Catalysed by bifunctional oligoribonuclease and PAP phosphatase NrnA: Olsu_1001.
- O-Succinyl-L-homoserine + Hydrogen sulfide => Succinate + L-Homocysteine. O-Succinyl-L-homoserine + Hydrogen sulfide <=> L-Homocysteine + Succinate (R01288, EC 2.5.1.48). Catalysed by cystathionine gamma-synthase: Olsu_0801.
- L-Homoserine => O-Succinyl-L-homoserine. Succinyl-CoA + L-Homoserine <=> CoA + O-Succinyl-L-homoserine (R01777, EC 2.3.1.46). Catalysed by homoserine O-succinyltransferase/O-acetyltransferase: Olsu_0075.

This pathway is Sulfur metabolism - Olsenella uli.
KEGG pathway ols00920
Class: Metabolism > Energy metabolism

[Modules complete in this genome]
- Cysteine biosynthesis, serine => cysteine (M00021)
